Peptidoglycan biosynthesis - Roseateles amylovorans
KEGG pathway roi00550
Organism: Roseateles amylovorans (Prokaryotes > Bacteria > Betaproteobacteria > Roseateles)
The steps and any description are KEGG's general ones. This genome's genes are matched to them by orthology.
Only part of this genome's gene assignments is listed here.
Class: Metabolism > Glycan biosynthesis and metabolism

Reactions
- UDP-N-acetyl-alpha-D-glucosamine => UDP-N-acetyl-3-(1-carboxyvinyl)-D-glucosamine. Phosphoenolpyruvate + UDP-N-acetyl-alpha-D-glucosamine <=> UDP-N-acetyl-3-(1-carboxyvinyl)-D-glucosamine + Orthophosphate (R00660, EC 2.5.1.7). Catalysed by UDP-N-acetylglucosamine 1-carboxyvinyltransferase: N4261_25820.
- UDP-N-acetyl-3-(1-carboxyvinyl)-D-glucosamine => UDP-N-acetylmuramate. UDP-N-acetylmuramate + NAD+ <=> UDP-N-acetyl-3-(1-carboxyvinyl)-D-glucosamine + NADH + H+ (R03191, EC 1.3.1.98). Catalysed by UDP-N-acetylmuramate dehydrogenase: murB (N4261_15170).
- UDP-N-acetylmuramate => UDP-N-acetylmuramoyl-L-alanine. ATP + UDP-N-acetylmuramate + L-Alanine <=> ADP + Orthophosphate + UDP-N-acetylmuramoyl-L-alanine (R03193, EC 6.3.2.8). Catalysed by UDP-N-acetylmuramate--alanine ligase: murC (N4261_20200).
- UDP-N-acetylmuramoyl-L-alanyl-gamma-D-glutamyl-L-lysine + D-Alanyl-D-alanine => UDPMurNAc(oyl-L-Ala-D-gamma-Glu-L-Lys-D-Ala-D-Ala). ATP + UDP-N-acetylmuramoyl-L-alanyl-gamma-D-glutamyl-L-lysine + D-Alanyl-D-alanine <=> ADP + Orthophosphate + UDPMurNAc(oyl-L-Ala-D-gamma-Glu-L-Lys-D-Ala-D-Ala) (R04573, EC 6.3.2.10). Catalysed by UDP-N-acetylmuramoyl-tripeptide--D-alanyl-D-alanine ligase: murF (N4261_20225).
- UDPMurNAc(oyl-L-Ala-D-gamma-Glu-L-Lys-D-Ala-D-Ala) + di-trans,poly-cis-Undecaprenyl phosphate => MurAc(oyl-L-Ala-D-gamma-Glu-L-Lys-D-Ala-D-Ala)-diphospho-undecaprenol. UDPMurNAc(oyl-L-Ala-D-gamma-Glu-L-Lys-D-Ala-D-Ala) + di-trans,poly-cis-Undecaprenyl phosphate <=> UMP + MurAc(oyl-L-Ala-D-gamma-Glu-L-Lys-D-Ala-D-Ala)-diphospho-undecaprenol (R05629, EC 2.7.8.13). Catalysed by phospho-N-acetylmuramoyl-pentapeptide-transferase: mraY (N4261_20220).
- MurAc(oyl-L-Ala-D-gamma-Glu-L-Lys-D-Ala-D-Ala)-diphospho-undecaprenol => Undecaprenyl-diphospho-N-acetylmuramoyl-(N-acetylglucosamine)-L-alanyl-gamma-D-glutamyl-L-lysyl-D-alanyl-D-alanine. MurAc(oyl-L-Ala-D-gamma-Glu-L-Lys-D-Ala-D-Ala)-diphospho-undecaprenol + UDP-N-acetyl-alpha-D-glucosamine <=> Undecaprenyl-diphospho-N-acetylmuramoyl-(N-acetylglucosamine)-L-alanyl-gamma-D-glutamyl-L-lysyl-D-alanyl-D-alanine + UDP (R05662, EC 2.4.1.227). Catalysed by UDP-N-acetylglucosamine--N-acetylmuramyl-(pentapeptide) pyrophosphoryl-undecaprenol N-acetylglucosamine transferase: murG (N4261_20205).
- UDP-N-acetylmuramoyl-L-alanyl-D-glutamate => UDP-N-acetylmuramoyl-L-alanyl-gamma-D-glutamyl-meso-2,6-diaminopimelate. ATP + UDP-N-acetylmuramoyl-L-alanyl-D-glutamate + meso-2,6-Diaminoheptanedioate <=> ADP + Orthophosphate + UDP-N-acetylmuramoyl-L-alanyl-gamma-D-glutamyl-meso-2,6-diaminopimelate (R02788, EC 6.3.2.13). Catalysed by UDP-N-acetylmuramoyl-L-alanyl-D-glutamate--2,6-diaminopimelate ligase: N4261_20230.
- UDP-N-acetylmuramoyl-L-alanyl-gamma-D-glutamyl-meso-2,6-diaminopimelate + D-Alanyl-D-alanine => UDP-N-acetylmuramoyl-L-alanyl-D-glutamyl-6-carboxy-L-lysyl-D-alanyl-D-alanine. ATP + UDP-N-acetylmuramoyl-L-alanyl-gamma-D-glutamyl-meso-2,6-diaminopimelate + D-Alanyl-D-alanine <=> ADP + Orthophosphate + UDP-N-acetylmuramoyl-L-alanyl-D-glutamyl-6-carboxy-L-lysyl-D-alanyl-D-alanine (R04617, EC 6.3.2.10). Catalysed by UDP-N-acetylmuramoyl-tripeptide--D-alanyl-D-alanine ligase: murF.
- UDP-N-acetylmuramoyl-L-alanyl-D-glutamyl-6-carboxy-L-lysyl-D-alanyl-D-alanine + di-trans,poly-cis-Undecaprenyl phosphate => Undecaprenyl-diphospho-N-acetylmuramoyl-L-alanyl-D-glutamyl-meso-2,6-diaminopimeloyl-D-alanyl-D-alanine. UDP-N-acetylmuramoyl-L-alanyl-D-glutamyl-6-carboxy-L-lysyl-D-alanyl-D-alanine + di-trans,poly-cis-Undecaprenyl phosphate <=> UMP + Undecaprenyl-diphospho-N-acetylmuramoyl-L-alanyl-D-glutamyl-meso-2,6-diaminopimeloyl-D-alanyl-D-alanine (R05630, EC 2.7.8.13). Catalysed by phospho-N-acetylmuramoyl-pentapeptide-transferase: mraY.
- Undecaprenyl-diphospho-N-acetylmuramoyl-L-alanyl-D-glutamyl-meso-2,6-diaminopimeloyl-D-alanyl-D-alanine => Undecaprenyl-diphospho-N-acetylmuramoyl-(N-acetylglucosamine)-L-alanyl-D-glutamyl-meso-2,6-diaminopimeloyl-D-alanyl-D-alanine. Undecaprenyl-diphospho-N-acetylmuramoyl-L-alanyl-D-glutamyl-meso-2,6-diaminopimeloyl-D-alanyl-D-alanine + UDP-N-acetyl-alpha-D-glucosamine <=> Undecaprenyl-diphospho-N-acetylmuramoyl-(N-acetylglucosamine)-L-alanyl-D-glutamyl-meso-2,6-diaminopimeloyl-D-alanyl-D-alanine + UDP (R05032, EC 2.4.1.227). Catalysed by UDP-N-acetylglucosamine--N-acetylmuramyl-(pentapeptide) pyrophosphoryl-undecaprenol N-acetylglucosamine transferase: murG.
- UDP-N-acetyl-3-(1-carboxyvinyl)-D-glucosamine => UDP-N-acetylmuramate. UDP-N-acetylmuramate + NADP+ <=> UDP-N-acetyl-3-(1-carboxyvinyl)-D-glucosamine + NADPH + H+ (R03192, EC 1.3.1.98). Catalysed by UDP-N-acetylmuramate dehydrogenase: murB.
- D-Alanine <=> D-Alanyl-D-alanine. ATP + 2 D-Alanine <=> ADP + Orthophosphate + D-Alanyl-D-alanine (R01150, EC 6.3.2.4). Catalysed by D-alanine-D-alanine ligase: N4261_20195.
- trans,trans-Farnesyl diphosphate => di-trans,poly-cis-Undecaprenyl diphosphate. trans,trans-Farnesyl diphosphate + 8 Isopentenyl diphosphate <=> di-trans,poly-cis-Undecaprenyl diphosphate + 8 Diphosphate (R06447, EC 2.5.1.31). Catalysed by undecaprenyl diphosphate synthase: uppS (N4261_18760).
- di-trans,poly-cis-Undecaprenyl diphosphate => di-trans,poly-cis-Undecaprenyl phosphate. di-trans,poly-cis-Undecaprenyl diphosphate + H2O <=> di-trans,poly-cis-Undecaprenyl phosphate + Orthophosphate (R05627, EC 3.6.1.27). Catalysed by undecaprenyl-diphosphatase: N4261_15585.

Other genes on the map
- N4261_20235: penicillin-binding protein 2 [K03587; EC 3.4.16.4]
- ftsW (N4261_20210): putative lipid II flippase FtsW [K03588; EC 2.4.99.28]
- N4261_22545: transglycosylase domain-containing protein [K03814; EC 2.4.99.28]
- N4261_05215: penicillin-binding protein 1A [K05366; EC 2.4.99.28, 3.4.16.4]
- N4261_16320: PBP1A family penicillin-binding protein [K05366; EC 2.4.99.28, 3.4.16.4]
- N4261_07630: transglycosylase domain-containing protein [K05367; EC 2.4.99.28]
- mrdA (N4261_25170): penicillin-binding protein 2 [K05515; EC 3.4.16.4]
- rodA (N4261_25165): rod shape-determining protein RodA [K05837; EC 2.4.99.28]
- N4261_23790: D-alanyl-D-alanine carboxypeptidase [K07258; EC 3.4.16.4]
